# Protein translocation > peroxisome > importomer translocation system > receptor export system > Pex1-Pex6 subcomplex > component Pex1

Organism: Brassica oleracea
Source: MapMan bin assignment (PLAZA 5.0)

Genes assigned to this bin (1):
- BolC9t59597H

Identifier: 23.4.1.5.1.1
Parent bin: Protein translocation > peroxisome > importomer translocation system > receptor export system > Pex1-Pex6 subcomplex
